EMBL GEMs Rickettsia bellii RML369 C: Folate Metabolism
Organism: Rickettsia bellii RML369 C
10 reactions and 4 genes.
The model file names no subsystems; reactions are grouped by the subsystem or pathway that their identifiers have in BiGG, VMH, KEGG or MetaCyc, so a group may be only a fragment of its pathway.

1. Dihydrofolate reductase
   7,8-Dihydrofolate + NADP+ ⇌ NADPH + Folate  (cytosol)
   Genes: WP_011476729.1

2. Formate-tetrahydrofolate ligase, EC 6.3.4.3
   ATP + Formate + 5,6,7,8-Tetrahydrofolate → 10-Formyltetrahydrofolate + ADP + Phosphate  (cytosol)
   Genes: WP_011477644.1

3. Methenyltetrahydrofolate cyclohydrolase, EC 3.5.4.9
   H2O + 5,10-Methenyltetrahydrofolate ⇌ 10-Formyltetrahydrofolate + H+  (cytosol)
   Genes: WP_011477644.1

4. Glycolaldehyde dehydrogenase, EC 1.2.1.21
   Glycolaldehyde + H2O + NAD+ → Glycolate + 2 H+ + NADH  (cytosol)

5. Glycine Cleavage System, EC 2.1.2.10
   Glycine + NAD+ + 5,6,7,8-Tetrahydrofolate → CO2 + 5,10-Methylenetetrahydrofolate + NADH + Ammonium  (cytosol)

6. Methylenetetrahydrofolate dehydrogenase (NADP), EC 1.5.1.5
   5,10-Methylenetetrahydrofolate + NADP+ ⇌ 5,10-Methenyltetrahydrofolate + NADPH  (cytosol)
   Genes: WP_011477644.1

7. Tetrahydrofolate aminomethyltransferase, EC 2.1.2.10
   H2O + 5,10-Methenyltetrahydrofolate → 5-Formyltetrahydrofolate + H+  (cytosol)
   Genes: WP_011477959.1

8. 5 formethyltetrahydrofolate cyclo ligase, EC 6.3.3.2
   5-Formyltetrahydrofolate + ATP → ADP + 5,10-Methenyltetrahydrofolate + Phosphate  (cytosol)
   Genes: WP_011477559.1

9. Methylenetetrahydrofolate dehydrogenase  NAD, EC 1.5.1.15
   5,10-Methylenetetrahydrofolate + NAD+ → 5,10-Methenyltetrahydrofolate + NADH  (cytosol)

10. 5,10-methylenetetrahydrofolate reductase (NADH), EC 1.5.1.20
   2 H+ + 5,10-Methylenetetrahydrofolate + NADH → 5-Methyltetrahydrofolate + NAD+  (cytosol)